Aminopropylcadaverine Biosynthesis (SMP0645542, PW685887)

Organism: Bacteroides graminisolvens DSM 19988 = JCM 15093
Category: Metabolite Pathway / Metabolic
Propagated by homology from SMP0002053

Description
Aminopropylcadaverine, a polyamine, is the final product of aminopropylcadaverine biosynthesis pathway. Polyamines are involved in protein synthesis, DNA and RNA related processes, as well as the facilitation of cell stress resistance and membrane integrity; therefore polyamines are essential for cell growth. In this pathway, L-lysine is produced by lysine biosynthesis, then lysine decarboxylase will convert L-lysine into cadaverine. In the final step, spermidine synthase will catalyze cadaverine and decarboxy-SAM to aminopropylcadaverine as well as 5'-Methylthioadenosine.

Proteins
Methyltransferase

Genes in the diagram
JCM15093_1180

Compounds and other labels in the diagram
5'-Methylthioadenosine; Aminopropylcadaverine; Cadaverine; Carbon dioxide; Decarboxy-SAM; Hydrogen Ion; L-Lysine